# Two-component system - Fervidobacterium thailandense
KEGG pathway fthl02020
Organism: Fervidobacterium thailandense (Prokaryotes > Bacteria > Thermotogota > Fervidobacterium)
Projected from a reference pathway through KEGG orthologs, so not all of it need apply to this organism.
Only part of this genome's gene assignments is listed here.
Class: Environmental Information Processing > Signal transduction

## Genes
- atoD (U0O82_00670): acetate CoA/acetoacetate CoA-transferase alpha subunit [K01034; EC 2.8.3.8, 2.8.3.9]
- wecB (U0O82_05750): UDP-N-acetylglucosamine 2-epimerase (non-hydrolysing) [K01791; EC 5.1.3.14]
- glnA (U0O82_02935): glutamine synthetase [K01915; EC 6.3.1.2]
- glnA (U0O82_02970): glutamine synthetase [K01915; EC 6.3.1.2]
- dnaA (U0O82_00005): chromosomal replication initiator protein [K02313]
- flgM (U0O82_03770): negative regulator of flagellin synthesis FlgM [K02398]
- csrA (U0O82_05255): carbon storage regulator [K03563]
